AGORA2 Anaerosalibacter massiliensis ND1: Peptide metabolism
Organism: Anaerosalibacter massiliensis ND1
18 reactions and 4 genes.

1. Hydrolysis of L-alanyl-L-aspartate, EC 3.4.11.23
   L-alanyl-L-aspartate + H2O <-> L-alanine + L-aspartate  (cytosol)
   Genes: BN1059_RS05890 or BN1059_RS07025 or BN1059_RS12285 or BN1059_RS07390

2. Hydrolysis of L-alanyl-L-glutamine, EC 3.4.11.23
   L-alanyl-L-glutamine + H2O <-> L-alanine + L-glutamine  (cytosol)
   Genes: BN1059_RS05890 or BN1059_RS07025 or BN1059_RS12285 or BN1059_RS07390

3. Hydrolysis of L-alanyl-L-glutamate, EC 3.4.11.23
   L-alanyl-L-glutamate + H2O <-> L-alanine + L-glutamate  (cytosol)
   Genes: BN1059_RS05890 or BN1059_RS07025 or BN1059_RS12285 or BN1059_RS07390

4. Hydrolysis of L-alanylglycine, EC 3.4.11.23
   L-alanylglycine + H2O <-> L-alanine + Glycine  (cytosol)
   Genes: BN1059_RS05890 or BN1059_RS07025 or BN1059_RS12285 or BN1059_RS07390

5. Hydrolysis of L-alanyl-L-histidine, EC 3.4.11.23
   L-alanyl-L-histidine + H2O <-> L-alanine + L-histidine  (cytosol)
   Genes: BN1059_RS05890 or BN1059_RS07025 or BN1059_RS12285 or BN1059_RS07390

6. Hydrolysis of L-alanyl-L-leucine, EC 3.4.11.23
   L-alanyl-L-leucine + H2O <-> L-alanine + L-leucine  (cytosol)
   Genes: BN1059_RS05890 or BN1059_RS07025 or BN1059_RS12285 or BN1059_RS07390

7. Hydrolysis of L-alanyl-L-threonine, EC 3.4.11.23
   L-alanyl-L-threonine + H2O <-> L-alanine + L-threonine  (cytosol)
   Genes: BN1059_RS05890 or BN1059_RS07025 or BN1059_RS12285 or BN1059_RS07390

8. Hydrolysis of L-methionyl-L-alanine, EC 3.4.11.23
   H2O + L-methionyl-L-alanine <-> L-alanine + L-methionine  (cytosol)
   Genes: BN1059_RS05890 or BN1059_RS07025 or BN1059_RS12285 or BN1059_RS07390

9. Hydrolysis of Glycyl-L-methionine, EC 3.4.11.23
   Glycyl-L-methionine + H2O <-> Glycine + L-methionine  (cytosol)
   Genes: BN1059_RS05890 or BN1059_RS07025 or BN1059_RS12285 or BN1059_RS07390

10. Hydrolysis of Glycyl-L-asparagine, EC 3.4.11.23
   Glycyl-L-asparagine + H2O <-> L-asparagine + Glycine  (cytosol)
   Genes: BN1059_RS05890 or BN1059_RS07025 or BN1059_RS12285 or BN1059_RS07390

11. Hydrolysis of Glycyl-L-aspartate, EC 3.4.11.23
   Glycyl-L-aspartate + H2O <-> L-aspartate + Glycine  (cytosol)
   Genes: BN1059_RS05890 or BN1059_RS07025 or BN1059_RS12285 or BN1059_RS07390

12. Hydrolysis of Glycyl-L-glutamine, EC 3.4.11.23
   Glycyl-L-glutamine + H2O <-> L-glutamine + Glycine  (cytosol)
   Genes: BN1059_RS05890 or BN1059_RS07025 or BN1059_RS12285 or BN1059_RS07390

13. Hydrolysis of Glycyl-L-glutamate, EC 3.4.11.23
   Glycyl-L-glutamate + H2O <-> L-glutamate + Glycine  (cytosol)
   Genes: BN1059_RS05890 or BN1059_RS07025 or BN1059_RS12285 or BN1059_RS07390

14. Hydrolysis of Glycylleucine, EC 3.4.11.2
   Glycylleucine + H2O <-> Glycine + L-leucine  (cytosol)
   Genes: BN1059_RS05890 or BN1059_RS07025 or BN1059_RS12285 or BN1059_RS07390

15. Hydrolysis of Glycylphenylalanine, EC 3.4.11.2
   Glycylphenylalanine + H2O <-> Glycine + L-phenylalanine  (cytosol)
   Genes: BN1059_RS05890 or BN1059_RS07025 or BN1059_RS12285 or BN1059_RS07390

16. Hydrolysis of Prolylglycine, EC 3.4.13.18
   Glycylproline + H2O <-> Glycine + L-proline  (cytosol)
   Genes: BN1059_RS05890 or BN1059_RS07025 or BN1059_RS12285 or BN1059_RS07390

17. Hydrolysis of Glycyl-L-tyrosine, EC 3.4.11.23
   Glycyl-L-tyrosine + H2O <-> Glycine + L-tyrosine  (cytosol)
   Genes: BN1059_RS05890 or BN1059_RS07025 or BN1059_RS12285 or BN1059_RS07390

18. Gly-Cys aminopeptidase
   Gly-Cys + H2O -> L-cysteine + Glycine  (cytosol)
   Genes: BN1059_RS05890 or BN1059_RS07025 or BN1059_RS12285 or BN1059_RS07390

Genes: BN1059_RS05890, BN1059_RS07025, BN1059_RS12285, BN1059_RS07390